Organism: Tripterygium wilfordii
Source: MapMan bin assignment (PLAZA 5.0)

Genes assigned to this bin (1):
- TWI36G0719

MapMan bin: Coenzyme metabolism > phylloquinone biosynthesis > 1,4-dihydroxy-2-naphthoyl-CoA synthase (MenB/DHNS)
Identifier: 7.14.5
Parent bin: Coenzyme metabolism > phylloquinone biosynthesis
